Organism: Clohesyomyces aquaticus. Proteins placed by automatic annotation (unreviewed entries).

Sub-pathway: L-cysteine from L-homocysteine and L-serine
Step 1 of 2: cystathionine beta-synthase (EC 4.2.1.22). Genes: BCR34DRAFT_602191 (A0A1Y1ZJZ9)
  L-homocysteine + L-serine = L,L-cystathionine + H2O [RHEA:10112]

Pathway: L-cysteine biosynthesis (amino-acid biosynthesis) in Clohesyomyces aquaticus.
